Pathway: Spliceosome - Plutella xylostella (diamondback moth)
KEGG pathway pxy03040
Organism: Plutella xylostella (diamondback moth) (Eukaryotes > Animals > Insects > Lepidoptera)
Genes are placed on KEGG's reference pathway by orthology. The organism may not use every step.
Class: Genetic Information Processing > Transcription

After transcription, eukaryotic mRNA precursors contain protein-coding exons and noncoding introns. In the following splicing, introns are excised and exons are joined by a macromolecular complex, the spliceosome. The standard spliceosome is made up of five small nuclear ribonucleoproteins (snRNPs), U1, U2, U4, U5, and U6 snRNPs, and several spliceosome-associated proteins (SAPs). Spliceosomes are not a simple stable complex, but a dynamic family of particles that assemble on the mRNA precursor and help fold it into a conformation that allows transesterification to proceed. Various spliceosome forms (e.g. A-, B- and C-complexes) have been identified.

Genes
* Prp5 (105398345): probable ATP-dependent RNA helicase DDX46 isoform X1 [K12811; EC 5.6.2.7]
* Hel25E (105392786): ATP-dependent RNA helicase WM6 [K12812; EC 5.6.2.7]
* l(2)37Cb (105387316): pre-mRNA-splicing factor ATP-dependent RNA helicase DHX16 [K12813; EC 5.6.2.6]
* l(1)G0007 (105385764): pre-mRNA-splicing factor ATP-dependent RNA helicase PRP16 [K12815; EC 5.6.2.6]
* 105386596: pre-mRNA-processing factor 17 [K12816]
* Prp18 (105396320): pre-mRNA-splicing factor 18 [K12817]
* pea (105391022): ATP-dependent RNA helicase DHX8 isoform X1 [K12818; EC 5.6.2.6]
* Slu7 (105384273): pre-mRNA-splicing factor Slu7 [K12819]
* SmB (105392214): small nuclear ribonucleoprotein-associated protein B [K11086]
* SmD1 (105386268): small nuclear ribonucleoprotein Sm D1 [K11087]
* SmD2 (105387773): probable small nuclear ribonucleoprotein Sm D2 [K11096]
* SmE (105389030): probable small nuclear ribonucleoprotein E [K11097]
* SmF (105393302): small nuclear ribonucleoprotein F [K11098]
* SNRPG (105388669): probable small nuclear ribonucleoprotein G [K11099]
* snRNP-U1-70K (105392723): U1 small nuclear ribonucleoprotein 70 kDa isoform X1 [K11093]
* snRNP-U1-C (105391209): U1 small nuclear ribonucleoprotein C [K11095]
* Prp40 (105393858): pre-mRNA-processing factor 40 homolog A [K12821]
* 105391124: RNA-binding protein 25 [K12822]
* 105381683: ATP-dependent RNA helicase dbp2 isoform X1 [K12823; EC 5.6.2.7]
* 105385285: ATP-dependent RNA helicase dbp2 isoform X1 [K12823; EC 5.6.2.7]
* 105395576: transcription elongation regulator 1 isoform X1 [K12824]
* 125488455: transcription elongation regulator 1-like [K12824]
* U2A (105396500): U2 small nuclear ribonucleoprotein A' [K11092]
* snf (105393300): U1 small nuclear ribonucleoprotein A [K11094]
* Sf3a2 (105386935): splicing factor 3A subunit 2 [K12826]
* noi (105389542): splicing factor 3A subunit 3 [K12827]
* Sf3b1 (105384929): splicing factor 3B subunit 1 [K12828]
* Sf3b2 (105391637): splicing factor 3B subunit 2 isoform X1 [K12829]
* Sf3b3 (105392082): splicing factor 3B subunit 3 isoform X1 [K12830]
* Sf3b5 (105388649): splicing factor 3B subunit 5 [K12832]
* Sf3b6 (105389465): splicing factor 3B subunit 6 [K12833]
* Phf5a (105390991): PHD finger-like domain-containing protein 5A [K12834]
* LOC105384306 (105384306): ATP-dependent RNA helicase DDX42 [K12835; EC 5.6.2.7]
* U2af38 (105391708): splicing factor U2af 38 kDa subunit isoform X1 [K12836]
* U2af50 (105389582): splicing factor U2AF 50 kDa subunit [K12837]
* Spf45 (105385932): splicing factor 45 [K12840]
* scaf6 (105391202): calcium homeostasis endoplasmic reticulum protein [K12841]
* 105383931: U2 snRNP-associated SURP motif-containing protein isoform X1 [K12842]
* 105382334: U6 snRNA-associated Sm-like protein LSm2 [K12621]
* LSm3 (105398344): U6 snRNA-associated Sm-like protein LSm3 [K12622]
* LOC105383190 (105383190): U6 snRNA-associated Sm-like protein LSm4 [K12623]
* LOC105384467 (105384467): U6 snRNA-associated Sm-like protein LSm5 [K12624]
* LOC105382066 (105382066): U6 snRNA-associated Sm-like protein LSm6 [K12625]
* LSm7 (105380053): U6 snRNA-associated Sm-like protein LSm7 [K12626]
* LOC105385175 (105385175): U6 snRNA-associated Sm-like protein LSm8 [K12627]
* Prp3 (105390099): U4/U6 small nuclear ribonucleoprotein Prp3 isoform X1 [K12843]
* U4-U6-60K (105384960): U4/U6 small nuclear ribonucleoprotein Prp4 [K12662]
* 105394898: peptidyl-prolyl cis-trans isomerase H [K09567; EC 5.2.1.8]
* Prp31 (105390362): U4/U6 small nuclear ribonucleoprotein Prp31 [K12844]
* hoip (105383607): NHP2-like protein 1 [K12845]
* 105388212: U4/U6.U5 small nuclear ribonucleoprotein 27 kDa protein [K12846]
* Usp39 (105386552): U4/U6.U5 tri-snRNP-associated protein 2 isoform X1 [K12847]
* LOC105393407 (105393407): U4/U6.U5 tri-snRNP-associated protein 1 [K11984]
* Prp38 (105383912): pre-mRNA-splicing factor 38 [K12849]
* 105398634: pre-mRNA-splicing factor 38B [K12850]
* 105391865: 116 kDa U5 small nuclear ribonucleoprotein component [K12852]
* Prp6 (105380033): pre-mRNA-processing factor 6 isoform X1 [K12855]
* Prp8 (105383744): pre-mRNA-processing-splicing factor 8 [K12856]
* Dim1 (105386941): thioredoxin-like protein 4A [K12859]
* Prp19 (105387829): pre-mRNA-processing factor 19 [K10599; EC 2.3.2.27]
* Cdc5 (105384456): cell division cycle 5-like protein [K12860]
* BCAS2 (105393496): pre-mRNA-splicing factor SPF27 [K12861]
* LOC105397174 (105397174): beta-catenin-like protein 1 [K12864]
* LOC105381248 (105381248): heat shock protein 68 [K03283]
* LOC105382074 (105382074): heat shock protein 68 [K03283]
* LOC105389211 (105389211): heat shock protein 68 [K03283]
* Hsp69 (105388666): uncharacterized protein LOC105388666 [K03283]
* Hsc70-4 (105383306): heat shock 70 kDa protein cognate 4 [K03283]
* LOC119690407 (119690407): heat shock protein 68 [K03283]
* LOC119690296 (119690296): heat shock protein 68 isoform X1 [K03283]
* LOC119694931 (119694931): heat shock protein 68 [K03283]
* PQBP1 (105382357): polyglutamine-binding protein 1 [K12865]
* Bx42 (105383579): puff-specific protein Bx42 [K06063]
* fand (105395673): pre-mRNA-splicing factor syf1 homolog [K12867]
* 105381744: pre-mRNA-splicing factor Syf2 [K12868]
* crn (105381727): protein crooked neck [K12869]
* LOC125488475 (125488475): pre-mRNA-splicing factor ISY1 homolog isoform X2 [K12870]
* Cypl (105398127): peptidyl-prolyl cis-trans isomerase-like 1 [K12733; EC 5.2.1.8]
* cyp33 (105390442): peptidyl-prolyl cis-trans isomerase E [K09564; EC 5.2.1.8]
* 105391770: coiled-coil domain-containing protein 12 [K12871]
* 105392866: pre-mRNA-splicing factor RBM22 [K12872]
* l(1)10Bb (105380405): protein BUD31 homolog [K12873]
* 105382323: RNA helicase aquarius [K12874]
* eIF4AIII (105391640): eukaryotic initiation factor 4A-III [K13025; EC 5.6.2.7]
* tsu (105391827): RNA-binding protein 8A [K12876]
* mago (105381094): protein mago nashi [K12877]
* Hpr1 (105398174): THO complex subunit 1 [K12878]
* tho2 (105385265): THO complex subunit 2 isoform X1 [K12879]
* tex (105387761): THO complex subunit 3 [K12880]
* Ref1 (105387480): THO complex subunit 4 [K12881]
* Cbp80 (105382798): nuclear cap-binding protein subunit 1 [K12882]
* Cbp20 (105388552): nuclear cap-binding protein subunit 2 [K12883]
* LOC105384908 (105384908): heterogeneous nuclear ribonucleoprotein A1, A2/B1 homolog [K12741]
* LOC105384909 (105384909): heterogeneous nuclear ribonucleoprotein 87F [K12741]
* HnRNP-K (105388032): heterogeneous nuclear ribonucleoprotein K isoform X1 [K12886]
* SC35 (105380221): serine/arginine-rich splicing factor 2 [K12891]
* B52 (105382628): serine-arginine protein 55 isoform X1 [K12893]
* LOC105388448 (105388448): serine/arginine-rich splicing factor 7 isoform X1 [K12896]
* Tra2 (105390727): transformer-2 protein homolog alpha isoform X1 [K12897]
